Pyrimidine degradation in Thiomicrorhabdus indica 13-15A

Genome GCF_004293625.1 (Gammaproteobacteria); 4 of 7 orthologous groups present.

- SsuD, Pyrimidine monooxygenase RutA (COG2141; EC 1.14.99.46): D9T12_RS05355 (WP_130537211.1, 343 aa)
  (1) uracil + FMNH2 + NADH + O2 = (Z)-3-ureidoacrylate + FMN + NAD(+) + H2O + H(+). (2) thymine + FMNH2 + NADH + O2 = (Z)-2-methylureidoacrylate + FMN + NAD(+) + H2O + H(+)
- RidA, Enamine deaminase RidA (COG0251; EC 3.5.99.10): D9T12_RS12055 (WP_130538402.1, 126 aa)
  (1) 2-iminobutanoate + H2O = 2-oxobutanoate + NH4(+). (2) 2-iminopropanoate + H2O = pyruvate + NH4(+)
- NfnB, Malonic semialdehyde reductase (COG0778; EC 1.1.1.298): D9T12_RS00300 (WP_130536301.1, 193 aa), D9T12_RS00400 (WP_130536320.1, 223 aa), D9T12_RS06760 (WP_130537457.1, 217 aa)
  3-hydroxypropanoate + NADP(+) = 3-oxopropanoate + NADPH + H(+)
- RutF, NADH-flavin reductase (COG1853; EC 1.5.1.42): D9T12_RS10720 (WP_130538167.1, 207 aa), D9T12_RS11365 (WP_130538280.1, 202 aa)
  FMNH2 + NAD(+) = FMN + NADH + 2 H(+)
Not found in this genome: PncA (COG1335), YdfG (COG4221), UraA (COG2233)
